A KEGG organism pathway
Organism: Sodalis ligni (Prokaryotes > Bacteria > Enterobacteria > Sodalis)
Genes are placed on KEGG's reference pathway by orthology. The organism may not use every step.

Reactions
  sn-Glycerol 3-phosphate => 1-Acyl-sn-glycerol 3-phosphate. sn-Glycerol 3-phosphate + Acyl-CoA <=> 1-Acyl-sn-glycerol 3-phosphate + CoA (R00851, EC 2.3.1.15). Catalysed by glycerol-3-phosphate O-acyltransferase: plsB (GTU79_27905).
  1-Acyl-sn-glycerol 3-phosphate => Phosphatidate. Phosphatidate + CoA <=> 1-Acyl-sn-glycerol 3-phosphate + Acyl-CoA (R02241, EC 2.3.1.51). Catalysed by 1-acyl-sn-glycerol-3-phosphate acyltransferase: GTU79_03775.
  Glycerol => sn-Glycerol 3-phosphate. ATP + Glycerol <=> ADP + sn-Glycerol 3-phosphate (R00847, EC 2.7.1.30). Catalysed by glycerol kinase: glpK (GTU79_13190), GTU79_15325, GTU79_21770, glpK (GTU79_28650).
  Acyl phosphate + sn-Glycerol 3-phosphate => 1-Acyl-sn-glycerol 3-phosphate. Acyl phosphate + sn-Glycerol 3-phosphate <=> 1-Acyl-sn-glycerol 3-phosphate + Orthophosphate (R12241, EC 2.3.1.275). Catalysed by acyl phosphate:glycerol-3-phosphate acyltransferase: plsY (GTU79_03615).
  1,2-Diacyl-sn-glycerol => Phosphatidate. ATP + 1,2-Diacyl-sn-glycerol <=> ADP + Phosphatidate (R02240, EC 2.7.1.107). Catalysed by diacylglycerol kinase (ATP): GTU79_11425, GTU79_27900.
  Glycerone => Glycerone phosphate. Phosphoenolpyruvate + Glycerone <=> Pyruvate + Glycerone phosphate (R01012, EC 2.7.1.121). Catalysed by phosphoenolpyruvate---glycerone phosphotransferase subunit DhaK: dhaK (GTU79_00865), GTU79_11075, GTU79_25015; phosphoenolpyruvate---glycerone phosphotransferase subunit DhaL: dhaL (GTU79_00860), dhaL (GTU79_10290), dhaL (GTU79_11070); phosphoenolpyruvate---glycerone phosphotransferase subunit DhaM: dhaM (GTU79_00855).
  D-Glyceraldehyde <=> D-Glycerate. D-Glyceraldehyde + NAD+ + H2O <=> D-Glycerate + NADH + H+ (R01752, EC 1.2.1.3). Catalysed by aldehyde dehydrogenase (NAD+): GTU79_04070, GTU79_09830, GTU79_17995.
  D-Glycerate => 2-Phospho-D-glycerate. D-Glycerate + ATP <=> 2-Phospho-D-glycerate + ADP (R08572, EC 2.7.1.165). Catalysed by glycerate 2-kinase: GTU79_22755.
  Glycerol <=> D-Glyceraldehyde. Glycerol + NADP+ <=> D-Glyceraldehyde + NADPH + H+ (R01041, EC 1.1.1.2). Catalysed by alcohol dehydrogenase (NADP+): GTU79_14615, GTU79_25860, GTU79_27045.
  Acyl-[acyl-carrier protein] => Acyl phosphate. Acyl-[acyl-carrier protein] + Orthophosphate <=> Acyl phosphate + Acyl-carrier protein (R12240, EC 2.3.1.274). Catalysed by phosphate acyltransferase: plsX (GTU79_09210).

This pathway is Glycerolipid metabolism - Sodalis ligni.
KEGG pathway slig00561
Class: Metabolism > Lipid metabolism
